Organism: Solanum lycopersicum
Source: MapMan bin assignment (MapMan store resource 539)

Genes assigned to this bin (6):
LOC101248706 LOC101253069 LOC101254395 LOC101260863 LOC101261254 Solyc06g067900

MapMan bin: Solute transport > carrier-mediated transport > APC superfamily > borate transporter (BOR)
Identifier: 24.2.3.6
Parent bin: Solute transport > carrier-mediated transport > APC superfamily
